16bestgem Desmarestia herbacea MALE: L-arginine biosynthesis III (via N-acetyl-L-citrulline)
Organism: Desmarestia herbacea
8 reactions and 26 genes.

- N-acetyl-L-ornithine + 2-oxoglutarate ⇌ L-glutamate + N-acetyl-L-glutamate 5-semialdehyde in the cytosol. N2-acetyl-L-ornithine:2-oxoglutarate 5-aminotransferase, encoded by (D_herbacea_M_contig133_2108_1) or (D_herbacea_M_contig40_10298_1).
- N-acetyl-L-glutamate 5-semialdehyde + NADP+ + phosphate ⇌ H+ + N-acetylglutamyl-phosphate + NADPH in the cytosol. N-Acetyl-L-glutamate-5-semialdehyde:NADP+ 5-oxidoreductase, encoded by (D_herbacea_M_contig493_11695_1) or (D_herbacea_M_contig4_10080_1) or (D_herbacea_M_contig28_7607_1) or (D_herbacea_M_contig48_11514_1).
- N-acetyl-L-glutamate + ATP ⇌ N-acetylglutamyl-phosphate + ADP in the cytosol. ATP:N-acetyl-L-glutamate 5-phosphotransferase, encoded by (D_herbacea_M_contig493_11695_1) or (D_herbacea_M_contig4_10080_1) or (D_herbacea_M_contig31_8359_1).
- L-glutamate + acetyl-CoA ⇌ H+ + N-acetyl-L-glutamate + CoA in the cytosol. Acetyl-CoA:L-glutamate N-acetyltransferase, encoded by (D_herbacea_M_contig17_3834_1) or (D_herbacea_M_contig114_1241_1) or (D_herbacea_M_contig1_244_1) or (D_herbacea_M_contig7_14207_1) or (D_herbacea_M_contig493_11695_1).
- 2 ATP + L-glutamine + hydrogencarbonate + H2O → L-glutamate + carbamoyl phosphate + 2 ADP + phosphate + 2 H+ in the cytosol. Carbon-dioxide:L-glutamine amido-ligase (ADP-forming,, encoded by (D_herbacea_M_contig126_1770_1) or (D_herbacea_M_contig51_12080_1) or (D_herbacea_M_contig38_9734_1) or (D_herbacea_M_contig125_1744_1) or (D_herbacea_M_contig16_3308_1) or (D_herbacea_M_contig1_50_1).
- N-acetyl-L-citrulline + H2O → L-citrulline + acetate in the cytosol. N-acetyl-L-citrulline amidohydrolase, encoded by (D_herbacea_M_contig23_6144_1) or (D_herbacea_M_contig14_2352_1).
- L-aspartate + L-citrulline + ATP → H+ + L-arginino-succinate + diphosphate + AMP in the cytosol. L-Citrulline:L-aspartate ligase (AMP-forming), encoded by D_herbacea_M_contig22_5906_1.
- L-arginino-succinate ⇌ L-arginine + fumarate in the cytosol. N-(L-Argininosuccinate) arginie-lyase, encoded by (D_herbacea_M_contig23_6219_1) or (D_herbacea_M_contig105_653_1 and D_herbacea_M_contig618_13478_1 and D_herbacea_M_contig105_654_1 and D_herbacea_M_contig1026_492_1 and D_herbacea_M_contig105_655_1).

Genes: D_herbacea_M_contig493_11695_1, D_herbacea_M_contig4_10080_1, D_herbacea_M_contig31_8359_1, D_herbacea_M_contig133_2108_1, D_herbacea_M_contig40_10298_1, D_herbacea_M_contig23_6219_1, D_herbacea_M_contig105_653_1, D_herbacea_M_contig618_13478_1, D_herbacea_M_contig105_654_1, D_herbacea_M_contig1026_492_1, D_herbacea_M_contig105_655_1, D_herbacea_M_contig22_5906_1, D_herbacea_M_contig126_1770_1, D_herbacea_M_contig51_12080_1, D_herbacea_M_contig38_9734_1, D_herbacea_M_contig125_1744_1, D_herbacea_M_contig16_3308_1, D_herbacea_M_contig1_50_1, D_herbacea_M_contig28_7607_1, D_herbacea_M_contig48_11514_1, D_herbacea_M_contig17_3834_1, D_herbacea_M_contig114_1241_1, D_herbacea_M_contig1_244_1, D_herbacea_M_contig7_14207_1, D_herbacea_M_contig23_6144_1, D_herbacea_M_contig14_2352_1